Organism: Oryza sativa Japonica Group

Receptors in cell-cell communication lists:
CESA3 (Probable cellulose synthase A catalytic subunit 3 [UDP-forming]): listed by PlantPhoneDB; from orthologs
CESA5 (Probable cellulose synthase A catalytic subunit 5 [UDP-forming]): listed by PlantPhoneDB; from orthologs
CESA6 (Probable cellulose synthase A catalytic subunit 6 [UDP-forming]): listed by PlantPhoneDB; from orthologs
Q5Z5B8: listed by PlantPhoneDB; from orthologs
Q6K963: listed by PlantPhoneDB; from orthologs

Ligand: Q0J9U2